# Nicotinate and nicotinamide metabolism - Cohnella cholangitidis
KEGG pathway cchl00760
Organism: Cohnella cholangitidis (Prokaryotes > Bacteria > Bacilli > Cohnella)
The steps and any description are KEGG's general ones. This genome's genes are matched to them by orthology.
Only part of this genome's gene assignments is listed here.
Class: Metabolism > Metabolism of cofactors and vitamins

## NAD biosynthesis, aspartate => quinolinate => NAD (module M00115, partly present)
(1) L-Aspartate => Iminoaspartate. L-Aspartate + Oxygen <=> Iminoaspartate + Hydrogen peroxide (R00481, EC 1.4.3.16). Catalysed by L-aspartate oxidase: nadB (FPL14_14475).
(2) Iminoaspartate => Quinolinate. Quinolinate + 2 H2O + Orthophosphate <=> Iminoaspartate + Glycerone phosphate (R04292, EC 2.5.1.72). Catalysed by quinolinate synthase: nadA (FPL14_14470).
(3) Quinolinate => Nicotinate D-ribonucleotide. Nicotinate D-ribonucleotide + Diphosphate + CO2 <=> Quinolinate + 5-Phospho-alpha-D-ribose 1-diphosphate (R03348, EC 2.4.2.19). Catalysed by nicotinate-nucleotide pyrophosphorylase (carboxylating): nadC (FPL14_14480).
(4) Nicotinate D-ribonucleotide <=> Deamino-NAD+. Reaction R03005.
(5) Deamino-NAD+ => NAD+. ATP + Deamino-NAD+ + Ammonia <=> AMP + Diphosphate + NAD+ (R00189, EC 6.3.1.5). Catalysed by NAD+ synthase: nadE (FPL14_09610).

## Further reactions
Nicotinate D-ribonucleotide => Nicotinate D-ribonucleoside. Nicotinate D-ribonucleotide + H2O <=> Nicotinate D-ribonucleoside + Orthophosphate (R03346, EC 3.1.3.5). Catalysed by 5'-nucleotidase / UDP-sugar diphosphatase: FPL14_06965.
Nicotinate D-ribonucleoside <=> Nicotinate. Nicotinate D-ribonucleoside + Orthophosphate <=> Nicotinate + alpha-D-Ribose 1-phosphate + H+ (R02295, EC 2.4.2.1). Catalysed by purine-nucleoside phosphorylase: FPL14_26440.
Nicotinamide D-ribonucleotide => Nicotinamide-beta-riboside. Nicotinamide D-ribonucleotide + H2O <=> Nicotinamide-beta-riboside + Orthophosphate (R02323, EC 3.1.3.5). Catalysed by 5'-nucleotidase / UDP-sugar diphosphatase: FPL14_06965.
Nicotinamide-beta-riboside <=> Nicotinamide. Nicotinamide-beta-riboside + Orthophosphate <=> Nicotinamide + alpha-D-Ribose 1-phosphate (R02294, EC 2.4.2.1). Catalysed by purine-nucleoside phosphorylase: FPL14_26440.
